Aromatic Compounds Degradation, B Ketoadipate pathway in Kordia zhangzhouensis MCCC 1A00726
Subsystem of EMBL GEMs Kordia zhangzhouensis MCCC 1A00726, a genome-scale metabolic model of Kordia zhangzhouensis MCCC 1A00726. It holds 5 reactions and 1 gene.
The model file names no subsystems; reactions are grouped by the subsystem or pathway that their identifiers have in BiGG, VMH, KEGG or MetaCyc, so a group may be only a fragment of its pathway.

1. Dehydroshikimate dehydratase (DHSKDH), EC 4.2.1.118
   3-Dehydroshikimate => H2O + 3,4-Dihydroxybenzoate  (cytosol)

2. Protocatechuate 3 4 dioxygenase (PCADYOX), EC 1.13.11.3
   O2 + 3,4-Dihydroxybenzoate => 2 H+ + Cis,cis-Butadiene-1,2,4-tricarboxylate  (cytosol)

3. MUCCY kt (MUCCY_kt), EC 5.5.1.2
   H+ + Cis,cis-Butadiene-1,2,4-tricarboxylate => 4-Carboxymuconolactone  (cytosol)

4. 3-oxoadipate enol-lactone hydrolase (OXOAEL), EC 3.1.1.24
   H2O + 5-Oxo-4,5-dihydrofuran-2-acetate => H+ + 3-Oxoadipate  (cytosol)
   Genes: WP_046744043.1

5. 3-oxoadipate CoA-transferase (3OADPCOAT), EC 2.8.3.6
   Succinyl-CoA + 3-Oxoadipate => 3-Oxoadipyl-CoA + Succinate  (cytosol)